One subsystem of 285080.3 (emmamglass/ProbioticsAndWomensHealth), a genome-scale metabolic model of Cellulomonas septica: 7 reactions and 10 genes.
The model file names no subsystems; reactions are grouped by the subsystem or pathway that their identifiers have in BiGG, VMH, KEGG or MetaCyc, so a group may be only a fragment of its pathway.
The model names genes by KEGG entries, such as celh:GXP71_10730. These are probably homologs, not this organism's own genes.

reaction | equation | compartment | EC | gene rule | PMID
Isocitrate Dehydrogenase (Nadp+) | NADP + Isocitrate => NADPH + CO2 + 2-Oxoglutarate | cytosol | 1.1.1.42 | celh:GXP71_10730 | -
(5-Glutamyl)-peptide:amino-acid 5-glutamyltransferase | R-S-Glutathione + H2O <=> R-S-Cysteinylglycine + L-Glutamate | cytosol | 2.3.2.2 | celh:GXP71_13645 | -
Gamma-Glutamylcysteine Synthetase | ATP + L-Glutamate + L-Cysteine => ADP + gamma-Glutamylcysteine + Phosphate + H+ | cytosol | 6.3.2.2 | celh:GXP71_07330 or rav:AAT18_12605 or celh:GXP71_11035 or fra:Francci3_2911 | -
Glutathione Gamma-Glutamylaminopeptidase | H2O + GSH <=> L-Glutamate + Cys-Gly | cytosol | 2.3.2.2, 3.4.19.13 | celh:GXP71_13645 | -
L-cysteinylglycine dipeptidase | Cys-Gly + H2O <=> Glycine + L-Cysteine | cytosol | 3.4.11.1, 3.4.11.2, 3.4.11.23 | celh:GXP71_03840 or celh:GXP71_01415 or celh:GXP71_18200 or celh:GXP71_07910 | -
Cytosol Aminopeptidase | R-S-Cysteinylglycine + H2O <=> Glycine + R-S-Alanine | cytosol | 3.4.11.1, 3.4.11.2, 3.4.11.23 | celh:GXP71_03840 or celh:GXP71_01415 or celh:GXP71_18200 or celh:GXP71_07910 | -
Glutathione:L-Amino-Acid 5-Glutamyltransferase | L-Amino acid + GSH <=> (5-L-Glutamyl)-L-amino acid + Cys-Gly | cytosol | 2.3.2.2 | celh:GXP71_13645 | -

Subsystem: Glutathione metabolism